L-alanine degradation via dehydrogenase pathway in Streptomyces venezuelae ATCC 10712

Class: Amino-acid degradation. Proteins placed by automatic annotation (unreviewed entries).

Sub-pathway: NH(3) and pyruvate from L-alanine
Step 1 of 1: alanine dehydrogenase (EC 1.4.1.1). Genes: SVEN_1407 (F2RFB4)
  L-alanine + NAD(+) + H2O = pyruvate + NH4(+) + NADH + H(+) [RHEA:18405]
